Bacterial secretion system - Corynebacterium kroppenstedtii
KEGG pathway ckp03070
Organism: Corynebacterium kroppenstedtii (Prokaryotes > Bacteria > Actinomycetota > Corynebacterium)
Genes are placed on KEGG's reference pathway by orthology. The organism may not use every step.
Class: Environmental Information Processing > Membrane transport

[Genes]
  secD (ckrop_1027): protein-export membrane protein [K03072]
  secF (ckrop_1026): protein-export membrane protein [K03074]
  secE (ckrop_1881): preprotein translocase subunit [K03073]
  secG (ckrop_0964): protein-export membrane protein [K03075]
  ckrop_1790: preprotein translocase SecY subunit [K03076]
  secN (ckrop_1028): preprotein translocase subunit [K03210]
  yidC (ckrop_2118): preprotein translocase subunit [K03217]
  ckrop_0102: putative membrane protein [K03217]
  secA (ckrop_1500): preprotein translocase subunit [K03070; EC 7.4.2.8]
  ckrop_0867: preprotein translocase SecA2 subunit [K03070; EC 7.4.2.8]
  ckrop_1191: signal recognition particle receptor [K03110]
  ckrop_1185: signal recognition particle protein [K03106; EC 3.6.5.4]
  tatA (ckrop_0908): sec-independent protein translocase protein [K03116]
  tatB (ckrop_0645): sec-independent protein translocase protein [K03117]
  tatC (ckrop_0907): sec-independent protein translocase protein [K03118]
